Organism: Lederbergia galactosidilytica. Proteins placed by automatic annotation (unreviewed entries).

Sub-pathway: dimethylallyl diphosphate from (2E)-4-hydroxy-3-methylbutenyl diphosphate
Step 1 of 1: 4-hydroxy-3-methylbut-2-enyl diphosphate reductase (EC 1.17.7.4). Genes: ispH (ABB05_03800, A0A178A4C7)
  isopentenyl diphosphate + 2 oxidized [2Fe-2S]-[ferredoxin] + H2O = (2E)-4-hydroxy-3-methylbut-2-enyl diphosphate + 2 reduced [2Fe-2S]-[ferredoxin] + 2 H(+) [RHEA:24488]
  dimethylallyl diphosphate + 2 oxidized [2Fe-2S]-[ferredoxin] + H2O = (2E)-4-hydroxy-3-methylbut-2-enyl diphosphate + 2 reduced [2Fe-2S]-[ferredoxin] + 2 H(+) [RHEA:24825]

Pathway: dimethylallyl diphosphate biosynthesis (isoprenoid biosynthesis) in Lederbergia galactosidilytica.
